Pyruvate fermentation to lactate in Clostridium novyi NT

Class: Fermentation. Proteins placed by automatic annotation (unreviewed entries).

Sub-pathway: (S)-lactate from pyruvate
Step 1 of 1: L-lactate dehydrogenase (EC 1.1.1.27). Genes: ldh (NT01CX_0236, A0Q288)
  (S)-lactate + NAD(+) = pyruvate + NADH + H(+) [RHEA:23444]
